Central Metabolism in Komagataeibacter xylinus E25
Subsystem of EMBL GEMs Komagataeibacter xylinus E25, a genome-scale metabolic model of Komagataeibacter xylinus E25. It holds 3 reactions and 3 genes.
The model file names no subsystems; reactions are grouped by the subsystem or pathway that their identifiers have in BiGG, VMH, KEGG or MetaCyc, so a group may be only a fragment of its pathway.

- FAD + Glycerol 3-phosphate → Dihydroxyacetone phosphate + FADH2 in the cytosol. Glycerol-3-phosphate dehydrogenase (FAD) (EC 1.1.99.5), encoded by WP_025438196.1.
- H+ + NADPH + Succinic semialdehyde ⇌ Gamma-hydroxybutyrate + NADP+ in the cytosol. Gamma-hydroxybutyrate dehydrogenase (NADPH) (EC 1.1.1.-, 1.1.1.), encoded by WP_025437556.1.
- ATP + Phosphate + Pyruvate → AMP + H+ + Phosphoenolpyruvate + Diphosphate in the cytosol. Pyruvate,phosphate dikinase. (EC 2.7.9.1), encoded by WP_025439144.1.

Genes: WP_025438196.1, WP_025437556.1, WP_025439144.1